Organism: Acanthaster planci. Proteins placed by automatic annotation (unreviewed entries).

Sub-pathway: phosphatidylglycerol from CDP-diacylglycerol
Step 1 of 2: CDP-diacylglycerol--glycerol-3-phosphate 1-phosphatidyltransferase (EC 2.7.8.5). Genes: LOC110976220 (A0A8B7XYZ7)
  a CDP-1,2-diacyl-sn-glycerol + sn-glycerol 3-phosphate = a 1,2-diacyl-sn-glycero-3-phospho-(1'-sn-glycero-3'-phosphate) + CMP + H(+) [RHEA:12593]

Pathway: phosphatidylglycerol biosynthesis (phospholipid metabolism) in Acanthaster planci.
